One subsystem of EMBL GEMs Morganella psychrotolerans GCSL P101, a genome-scale metabolic model of Morganella psychrotolerans GCSL P101: 16 reactions and 25 genes.
The model file names no subsystems; reactions are grouped by the subsystem or pathway that their identifiers have in BiGG, VMH, KEGG or MetaCyc, so a group may be only a fragment of its pathway.

1. Alcohol dehydrogenase (ethanol, NADP), EC 1.1.1.1, 1.1.1.184, 1.1.1.2
   Ethanol + NADP+ ⇌ Acetaldehyde + H+ + NADPH  (cytosol)
   Genes: yqhD

2. Enolase, EC 4.2.1.11
   D-Glycerate 2-phosphate ⇌ H2O + Phosphoenolpyruvate  (cytosol)
   Genes: eno

3. Pyruvate kinase, EC 2.7.1.40
   ADP + H+ + Phosphoenolpyruvate → ATP + Pyruvate  (cytosol)
   Genes: pyk or pykF or fabF

4. Pyruvate dehydrogenase, EC 2.3.1.12
   CoA + NAD+ + Pyruvate → Acetyl-CoA + CO2 + NADH  (cytosol)
   Genes: aceE and aceF and lpdA

5. Phosphoenolpyruvate synthase, EC 2.7.9.2
   ATP + H2O + Pyruvate → AMP + 2 H+ + Phosphoenolpyruvate + Phosphate  (cytosol)
   Genes: ppsA

6. Glucose-1-phosphatase, EC 3.1.3.10
   D-Glucose 1-phosphate + H2O → D-Glucose + Phosphate  (cytosol)
   Genes: agp

7. Hexokinase (D-glucose:ATP), EC 2.7.1.2
   ATP + D-Glucose → ADP + D-Glucose 6-phosphate + H+  (cytosol)
   Genes: nagC

8. Glucose-6-phosphate phosphatase, EC 3.1.3.9
   D-Glucose 6-phosphate + H2O → D-Glucose + Phosphate  (cytosol)
   Genes: yidA or ABD043_RS14530

9. Glucose-6-phosphate isomerase, EC 5.3.1.9
   D-Glucose 6-phosphate ⇌ D-Fructose 6-phosphate  (cytosol)
   Genes: pgi

10. Phosphofructokinase, EC 2.7.1.11
   ATP + D-Fructose 6-phosphate → ADP + D-Fructose 1,6-bisphosphate + H+  (cytosol)
   Genes: pfkA

11. Fructose-bisphosphate aldolase, EC 4.1.2.13
   D-Fructose 1,6-bisphosphate ⇌ Dihydroxyacetone phosphate + Glyceraldehyde 3-phosphate  (cytosol)
   Genes: lsrF or fbaB or fba or fbaA

12. Triose-phosphate isomerase, EC 5.3.1.1
   Dihydroxyacetone phosphate ⇌ Glyceraldehyde 3-phosphate  (cytosol)
   Genes: tpiA

13. Glyceraldehyde-3-phosphate dehydrogenase, EC 1.2.1.59
   Glyceraldehyde 3-phosphate + NAD+ + Phosphate ⇌ 3-Phospho-D-glyceroyl phosphate + H+ + NADH  (cytosol)
   Genes: gapA

14. Fructose-bisphosphatase, EC 3.1.3.11
   D-Fructose 1,6-bisphosphate + H2O → D-Fructose 6-phosphate + Phosphate  (cytosol)
   Genes: fbp

15. Glucose-1-phosphatase, EC 3.1.3.10
   D-Glucose 1-phosphate + H2O → D-Glucose + Phosphate  (periplasm)
   Genes: agp

16. Phosphoglycerate mutase, EC 5.4.2.12
   D-Glycerate 2-phosphate ⇌ 3-Phospho-D-glycerate  (cytosol)
   Genes: yieE or gpmA or gpmB

Subsystem: Glycolysis / Gluconeogenesis